MapMan bin: Protein modification > glycosylation > N-linked glycosylation > dolichol-phosphate-linked oligosaccharide precursor assembly > flippase (RFT1)
Species: Beta vulgaris subsp. vulgaris
Database: MapMan bin assignment (MapMan store resource 534)
Identifier: 18.1.1.4.12
Parent bin: Protein modification > glycosylation > N-linked glycosylation > dolichol-phosphate-linked oligosaccharide precursor assembly

Genes assigned to this bin (1):
- bv7_170590_mqop
